UDP-N-acetyl-alpha-D-glucosamine biosynthesis in Brugia timori

Class: Nucleotide-sugar biosynthesis. Proteins placed by automatic annotation (unreviewed entries).

Sub-pathway: N-acetyl-alpha-D-glucosamine 1-phosphate from alpha-D-glucosamine 6-phosphate (route I)
Step 1 of 2: glucosamine-phosphate N-acetyltransferase (EC 2.3.1.4). Genes: BTMF_LOCUS7990 (A0A0R3QQF4)
  D-glucosamine 6-phosphate + acetyl-CoA = N-acetyl-D-glucosamine 6-phosphate + CoA + H(+) [RHEA:10292]
